# Chromatin organisation > nucleosome remodeling > ISWI chromatin remodeling complexes > ISWI-CDD complex > component DDW

Organism: Elaeis guineensis
Source: MapMan bin assignment (PLAZA 5.0)

Genes assigned to this bin (2):
- p5.00_sc00034_p0029
- p5.00_sc00045_p0052

Identifier: 12.4.2.4.2
Parent bin: Chromatin organisation > nucleosome remodeling > ISWI chromatin remodeling complexes > ISWI-CDD complex
